Cysteine and methionine metabolism - Delftia sp. Cs1-4
KEGG pathway del00270
Organism: Delftia sp. Cs1-4 (Prokaryotes > Bacteria > Betaproteobacteria > Delftia)
Genes are placed on KEGG's reference pathway by orthology. The organism may not use every step.
Class: Metabolism > Amino acid metabolism

Cysteine and methionine are sulfur-containing amino acids. Cysteine is synthesized from serine through different pathways in different organism groups. In bacteria and plants, cysteine is converted from serine (via acetylserine) by transfer of hydrogen sulfide. In animals, methionine-derived homocysteine is used as sulfur source and its condensation product with serine (cystathionine) is converted to cysteine. Cysteine is metabolized to pyruvate in multiple routes. Methionine is an essential amino acid, which animals cannot synthesize. In bacteria and plants, methionine is synthesized from aspartate. S-Adenosylmethionine (SAM), synthesized from methionine and ATP, is a methyl group donor in many important transfer reactions including DNA methylation for regulation of gene expression. SAM may also be used to regenerate methionine in the methionine salvage pathway.

Cysteine biosynthesis, serine => cysteine (module M00021, complete in this genome):
(1) L-Serine <=> O-Acetyl-L-serine. L-Serine + Acetyl-CoA <=> O-Acetyl-L-serine + CoA (R00586, EC 2.3.1.30). Catalysed by serine O-acetyltransferase: DelCs14_0811, DelCs14_4341.
(2) O-Acetyl-L-serine + Hydrogen sulfide => L-Cysteine. O-Acetyl-L-serine + Hydrogen sulfide <=> L-Cysteine + Acetate (R00897, EC 2.5.1.47). Catalysed by cysteine synthase: DelCs14_5089, DelCs14_1459.

Methionine biosynthesis, aspartate => homoserine => methionine (module M00017, partly present):
(1) L-Aspartate => 4-Phospho-L-aspartate. ATP + L-Aspartate <=> ADP + 4-Phospho-L-aspartate (R00480, EC 2.7.2.4). Catalysed by aspartate kinase: DelCs14_4149.
(2) 4-Phospho-L-aspartate => L-Aspartate 4-semialdehyde. L-Aspartate 4-semialdehyde + Orthophosphate + NADP+ <=> 4-Phospho-L-aspartate + NADPH + H+ (R02291, EC 1.2.1.11). Catalysed by aspartate-semialdehyde dehydrogenase: DelCs14_1376.
(3) L-Aspartate 4-semialdehyde <=> L-Homoserine. L-Homoserine + NAD+ <=> L-Aspartate 4-semialdehyde + NADH + H+ (R01773, EC 1.1.1.3). Catalysed by homoserine dehydrogenase: DelCs14_1396. Alternatively: L-Homoserine + NADP+ <=> L-Aspartate 4-semialdehyde + NADPH + H+ (R01775, EC 1.1.1.3). Catalysed by homoserine dehydrogenase: DelCs14_1396.
(4) L-Homoserine <=> O-Succinyl-L-homoserine. Succinyl-CoA + L-Homoserine <=> CoA + O-Succinyl-L-homoserine (R01777, EC 2.3.1.46). Catalysed by homoserine O-acetyltransferase/O-succinyltransferase: DelCs14_5921.
(5) O-Succinyl-L-homoserine => L-Cystathionine. Reaction R03260. No gene is listed for this step.
(6) From the product of step 3: L-Homoserine => O-Phospho-L-homoserine. Reaction R01771. No gene is listed for this step.
(7) O-Phospho-L-homoserine => L-Cystathionine. Reaction R13363. No gene is listed for this step.
(8) L-Cystathionine => L-Homocysteine. L-Cystathionine + H2O <=> L-Homocysteine + Ammonia + Pyruvate (R01286, EC 4.4.1.13). Catalysed by cysteine-S-conjugate beta-lyase: DelCs14_0281, DelCs14_0825, DelCs14_2763.
(9) L-Homocysteine => L-Methionine. 5-Methyltetrahydrofolate + L-Homocysteine <=> Tetrahydrofolate + L-Methionine (R00946, EC 2.1.1.13). Catalysed by 5-methyltetrahydrofolate--homocysteine methyltransferase: DelCs14_0171, DelCs14_0233. Alternatively: 5-Methyltetrahydropteroyltri-L-glutamate + L-Homocysteine <=> Tetrahydropteroyltri-L-glutamate + L-Methionine (R04405, EC 2.1.1.14). Catalysed by 5-methyltetrahydropteroyltriglutamate--homocysteine methyltransferase: DelCs14_4105.

Methionine degradation (module M00035, partly present):
(1) L-Methionine => S-Adenosyl-L-methionine. Orthophosphate + Diphosphate + S-Adenosyl-L-methionine <=> ATP + L-Methionine + H2O (R00177, EC 2.5.1.6). Catalysed by S-adenosylmethionine synthetase: DelCs14_1010.
(2) S-Adenosyl-L-methionine => S-Adenosyl-L-homocysteine. Reaction R04858. No gene is listed for this step.
(3) S-Adenosyl-L-homocysteine => L-Homocysteine. S-Adenosyl-L-homocysteine + H2O <=> Adenosine + L-Homocysteine (R00192, EC 3.13.2.1). Catalysed by adenosylhomocysteinase: DelCs14_0677.
(4) L-Serine + L-Homocysteine => L-Cystathionine. Reaction R01290. No gene is listed for this step.

Further reactions:
S-Adenosylmethioninamine => 5'-Methylthioadenosine. S-Adenosylmethioninamine + Putrescine <=> 5'-Methylthioadenosine + Spermidine (R01920, EC 2.5.1.16). Catalysed by spermidine synthase: DelCs14_2069, DelCs14_5794.
5'-Methylthioadenosine => 5-Methylthio-D-ribose. 5'-Methylthioadenosine + H2O <=> Adenine + 5-Methylthio-D-ribose (R01401, EC 3.2.2.9). Catalysed by adenosylhomocysteine nucleosidase: DelCs14_5571.
5'-Methylthioadenosine => S-Methyl-5-thio-D-ribose 1-phosphate. 5'-Methylthioadenosine + Orthophosphate <=> Adenine + S-Methyl-5-thio-D-ribose 1-phosphate (R01402, EC 2.4.2.28). Catalysed by purine-nucleoside/S-methyl-5'-thioadenosine phosphorylase / adenosine deaminase: DelCs14_3201.
1,2-Dihydroxy-5-(methylthio)pent-1-en-3-one => 4-Methylthio-2-oxobutanoic acid. 1,2-Dihydroxy-5-(methylthio)pent-1-en-3-one + Oxygen <=> 4-Methylthio-2-oxobutanoic acid + Formate (R07364, EC 1.13.11.54). Catalysed by 1,2-dihydroxy-3-keto-5-methylthiopentene dioxygenase: DelCs14_3541.
4-Methylthio-2-oxobutanoic acid => L-Methionine. 4-Methylthio-2-oxobutanoic acid + L-Glutamate <=> L-Methionine + 2-Oxoglutarate (R07396, EC 2.6.1.57). Catalysed by aromatic-amino-acid transaminase: DelCs14_2797, DelCs14_4516.
S-Adenosyl-L-homocysteine => S-Ribosyl-L-homocysteine. S-Adenosyl-L-homocysteine + H2O <=> S-Ribosyl-L-homocysteine + Adenine (R00194, EC 3.2.2.9). Catalysed by adenosylhomocysteine nucleosidase: DelCs14_5571.
Methanethiol => L-Methionine. O-Acetyl-L-homoserine + Methanethiol <=> L-Methionine + Acetate (R00651, EC 2.5.1.49). Catalysed by O-acetylhomoserine (thiol)-lyase: DelCs14_0988, DelCs14_1891, DelCs14_2022.
S-Adenosyl-L-methionine => N-Acyl-L-homoserine lactone + 5'-Methylthioadenosine. Acyl-[acyl-carrier protein] + S-Adenosyl-L-methionine <=> Acyl-carrier protein + 5'-Methylthioadenosine + N-Acyl-L-homoserine lactone (R08940, EC 2.3.1.184). Catalysed by acyl homoserine lactone synthase: DelCs14_1734.
1,2-Dihydroxy-5-(methylthio)pent-1-en-3-one => 3-(Methylthio)propanoate. 1,2-Dihydroxy-5-(methylthio)pent-1-en-3-one + Oxygen <=> 3-(Methylthio)propanoate + Formate + CO (R07363, EC 1.13.11.53). Catalysed by 1,2-dihydroxy-3-keto-5-methylthiopentene dioxygenase: DelCs14_3541.
L-Homoserine => O-Acetyl-L-homoserine. Acetyl-CoA + L-Homoserine <=> CoA + O-Acetyl-L-homoserine (R01776, EC 2.3.1.31). Catalysed by homoserine O-acetyltransferase/O-succinyltransferase: DelCs14_5921.
O-Acetyl-L-homoserine => L-Homocysteine. O-Acetyl-L-homoserine + Hydrogen sulfide <=> L-Homocysteine + Acetate (R01287, EC 2.5.1.49). Catalysed by O-acetylhomoserine (thiol)-lyase: DelCs14_0988, DelCs14_1891, DelCs14_2022.
O-Acetyl-L-homoserine => L-Homocysteine. O-Acetyl-L-homoserine + Thiosulfate + Thioredoxin + H+ <=> L-Homocysteine + Sulfite + Thioredoxin disulfide + Acetate (R02026). Catalysed by O-acetylhomoserine (thiol)-lyase: DelCs14_0988, DelCs14_1891, DelCs14_2022.
2-Oxobutanoate <=> (S)-2-Aminobutanoate. (S)-2-Aminobutanoate + 2-Oxoglutarate <=> 2-Oxobutanoate + L-Glutamate (R10991, EC 2.6.1.42). Catalysed by branched-chain amino acid aminotransferase: DelCs14_0324.
(S)-2-Aminobutanoate => gamma-L-Glutamyl-L-2-aminobutyrate. ATP + L-Glutamate + (S)-2-Aminobutanoate <=> ADP + Orthophosphate + gamma-L-Glutamyl-L-2-aminobutyrate (R10993, EC 6.3.2.2). Catalysed by glutamate---cysteine ligase: DelCs14_4191, DelCs14_5874.
O-Succinyl-L-homoserine => L-Homocysteine. O-Succinyl-L-homoserine + Hydrogen sulfide <=> L-Homocysteine + Succinate (R01288, EC 2.5.1.-). Catalysed by O-succinylhomoserine sulfhydrylase: DelCs14_2086.
L-Cysteine <=> Pyruvate. L-Cysteine + H2O <=> Hydrogen sulfide + Pyruvate + Ammonia (R00782, EC 4.4.1.13, 4.4.1.28). Catalysed by cysteine-S-conjugate beta-lyase: DelCs14_0281, DelCs14_0825, DelCs14_2763; L-cysteine desulfidase: DelCs14_1459.
3-Sulfino-L-alanine <=> L-Alanine + Sulfur dioxide (R00863, EC 4.1.1.12). Catalysed by aspartate 4-decarboxylase: DelCs14_2898.
3-Sulfino-L-alanine => 3-Sulfinylpyruvate. 3-Sulfino-L-alanine + 2-Oxoglutarate <=> 3-Sulfinylpyruvate + L-Glutamate (R02619, EC 2.6.1.1). Catalysed by aspartate aminotransferase: DelCs14_0830.
Mercaptopyruvate => Pyruvate. Mercaptopyruvate + Thioredoxin <=> Hydrogen sulfide + Pyruvate + Thioredoxin disulfide (R03105, EC 2.8.1.2). Catalysed by thiosulfate/3-mercaptopyruvate sulfurtransferase: DelCs14_1464, DelCs14_4092, DelCs14_4451.
L-Cysteine <=> Mercaptopyruvate. L-Cysteine + 2-Oxoglutarate <=> Mercaptopyruvate + Glutamate (R00896, EC 2.6.1.1). Catalysed by aspartate aminotransferase: DelCs14_0830.
L-Cysteate <=> 3-Sulfopyruvate. L-Cysteate + 2-Oxoglutarate <=> 3-Sulfopyruvate + L-Glutamate (R02433, EC 2.6.1.1). Catalysed by aspartate aminotransferase: DelCs14_0830.
L-Cysteine <=> D-Cysteine (R00903, EC 5.1.1.10). Catalysed by amino-acid racemase: DelCs14_2305.
L-Cystine => Thiocysteine. L-Cystine + H2O <=> Pyruvate + Ammonia + Thiocysteine (R02408, EC 4.4.1.13). Catalysed by cysteine-S-conjugate beta-lyase: DelCs14_0281, DelCs14_0825, DelCs14_2763.
L-Serine => Dehydroalanine. L-Serine <=> Dehydroalanine + H2O (R00590, EC 4.3.1.17). Catalysed by L-serine/L-threonine ammonia-lyase: DelCs14_3214.
O-Phospho-L-serine <=> 3-Phosphonooxypyruvate. O-Phospho-L-serine + 2-Oxoglutarate <=> 3-Phosphonooxypyruvate + L-Glutamate (R04173, EC 2.6.1.52). Catalysed by phosphoserine aminotransferase: DelCs14_2137.
3-Phosphonooxypyruvate <=> 3-Phospho-D-glycerate. 3-Phospho-D-glycerate + NAD+ <=> 3-Phosphonooxypyruvate + NADH + H+ (R01513, EC 1.1.1.95). Catalysed by D-3-phosphoglycerate dehydrogenase / 2-oxoglutarate reductase: DelCs14_0360, DelCs14_0804, DelCs14_2574, DelCs14_3273, DelCs14_5129.
O-Phospho-L-serine => L-Cysteine. O-Phospho-L-serine + Hydrogen sulfide <=> L-Cysteine + Orthophosphate (R07274, EC 2.5.1.47). Catalysed by cysteine synthase: DelCs14_5089, DelCs14_1459.
O-Acetyl-L-serine => S-Sulfo-L-cysteine. O-Acetyl-L-serine + Thiosulfate <=> S-Sulfo-L-cysteine + Acetate (R03132, EC 2.5.1.144). Catalysed by S-sulfo-L-cysteine synthase (O-acetyl-L-serine-dependent): DelCs14_4476.
(2R)-3-Sulfolactate <=> 3-Sulfopyruvate. (2R)-3-Sulfolactate + NAD+ <=> 3-Sulfopyruvate + NADH + H+ (R07136, EC 1.1.1.37). Catalysed by malate dehydrogenase: DelCs14_4230.

Compounds on the reference map, across all species:
S-Adenosyl-L-methionine; S-Adenosyl-L-homocysteine; Pyruvate; L-Alanine; L-Aspartate; Glutathione; Sulfate; L-Serine; L-Methionine; Sulfite; L-Cysteine; 2-Oxobutanoate; L-Homocysteine; 5'-Methylthioadenosine; 3-Phospho-D-glycerate; L-Homoserine; Hydrogen sulfide; Methanethiol; L-Aspartate 4-semialdehyde; L-Cystine; L-Cysteate; 3-Sulfino-L-alanine; D-Cysteine; Mercaptopyruvate; O-Acetyl-L-serine; O-Phospho-L-serine; O-Acetyl-L-homoserine; O-Succinyl-L-homoserine; S-Adenosylmethioninamine; 4-Methylthio-2-oxobutanoic acid; 1-Aminocyclopropane-1-carboxylate; L-Homocystine; Thiocysteine; Dehydroalanine; L-Cystathionine; (S)-2-Aminobutanoate; L-Methionine S-oxide; 4-Phospho-L-aspartate; 5-Methylthio-D-ribose; N-Formylmethionine; 3-Phosphonooxypyruvate; S-Inosyl-L-homocysteine; S-Ribosyl-L-homocysteine; S-Methyl-5-thio-D-ribose 1-phosphate; S-Methyl-5-thio-D-ribulose 1-phosphate; Nicotianamine; Aminoacyl-L-methionine; S-Glutathionyl-L-cysteine; 3-Sulfinylpyruvate; 3-Sulfopyruvate; 3-Mercaptolactate; S-Sulfo-L-cysteine; Ethylene; 3-(Methylthio)propanoate; Sulfur dioxide; 1-Deoxy-D-xylulose 5-phosphate; HSO3-; (S)-3-Sulfolactate; (2R)-3-Sulfolactate; 1,2-Dihydroxy-5-(methylthio)pent-1-en-3-one; 2,3-Diketo-5-methylthiopentyl-1-phosphate; 2-Hydroxy-3-keto-5-methylthiopentenyl-1-phosphate; N-Acyl-L-homoserine lactone; 5'-S-Methyl-5'-thioinosine; gamma-L-Glutamyl-L-2-aminobutyrate; Ophthalmate; S-Methyl-1-thio-D-xylulose 5-phosphate

Modules complete in this genome:
Cysteine biosynthesis, serine => cysteine (M00021)

Related pathways:
Glycolysis / Gluconeogenesis; Alanine, aspartate and glutamate metabolism; Glycine, serine and threonine metabolism; Valine, leucine and isoleucine biosynthesis; Taurine and hypotaurine metabolism; Glutathione metabolism; Pyruvate metabolism; Propanoate metabolism; Pantothenate and CoA biosynthesis; Terpenoid backbone biosynthesis; Sulfur metabolism
